TRNA-queuosine biosynthesis in Mycolicibacterium smegmatis MC2 155

Class: tRNA modification. Proteins placed by automatic annotation (unreviewed entries).

Member: tRNA-guanosine(34) preQ1 transglycosylase (EC 2.4.2.29). Genes: tgt (MSMEG_6313, A0R5U3)
  7-aminomethyl-7-carbaguanine + guanosine(34) in tRNA = 7-aminomethyl-7-carbaguanosine(34) in tRNA + guanine [RHEA:24104]
